One subsystem of EMBL GEMs Roseateles depolymerans KCTC 42856, a genome-scale metabolic model of Roseateles depolymerans KCTC 42856: 5 reactions and 4 genes.
The model file names no subsystems; reactions are grouped by the subsystem or pathway that their identifiers have in BiGG, VMH, KEGG or MetaCyc, so a group may be only a fragment of its pathway.

- H2O + 2-Methylprop-2-enoyl-CoA → (S)-3-Hydroxyisobutyryl-CoA in the cytosol. 3-hydroxyacyl-CoA dehydratase (3-hydroxyisobutyryl-CoA) (mitochondria) (EC 4.2.1.17), no gene assigned.
- H2O + Trans-2-Methylbut-2-enoyl-CoA ⇌ (S)-3-Hydroxy-2-methylbutyryl-CoA in the cytosol. 2 Methylprop 2 enoyl CoA  2 Methylbut 2 enoyl CoA (EC 4.2.1.17), encoded by WP_058934096.1.
- Nicotinamide adenine dinucleotide + (S)-3-Hydroxy-2-methylbutyryl-CoA ⇌ H+ + Nicotinamide adenine dinucleotide - reduced + 2-Methyl-3-acetoacetyl-CoA in the cytosol. 3 hydroxyacyl CoA dehydrogenase  2 Methylacetoacetyl CoA (EC 1.1.1.35), encoded by WP_058937236.1.
- Coenzyme A + 2-Methyl-3-acetoacetyl-CoA → Acetyl-CoA + Propanoyl-CoA in the cytosol. 2-Methylacetyl-CoA thiolase (EC 2.3.1.9), encoded by WP_058934095.1 or WP_058934223.1.
- (S)-3-Methyl-2-oxopentanoate + Coenzyme A + Nicotinamide adenine dinucleotide → CO2 + Nicotinamide adenine dinucleotide - reduced + 2-Methylbutanoyl-CoA in the cytosol. 2-oxoisovalerate dehydrogenase (acylating; 3-methyl-2-oxopentanoate) (EC 1.2.1.25), no gene assigned.

Genes: WP_058934096.1, WP_058937236.1, WP_058934095.1, WP_058934223.1

Subsystem: Valine, leucine and isoleucine degradation